# Efferocytosis - Sphingomonas sediminicola
KEGG pathway ssed04148
Organism: Sphingomonas sediminicola (Prokaryotes > Bacteria > Alphaproteobacteria > Sphingomonas)
Genes are placed on KEGG's reference pathway by orthology. The organism may not use every step.
Class: Cellular Processes > Transport and catabolism

Genes:
* H9L14_06410: type III PLP-dependent enzyme [K01581; EC 4.1.1.17]
* petA (H9L14_08065): ubiquinol-cytochrome c reductase iron-sulfur subunit [K00411; EC 7.1.1.8]
